One subsystem of Aliivibrio_sp__A20_bc64__testmultiplegenomes_RAST_fbamodel_SEED_model (TheMEMOLab/SalmonMicrobialGenomeAtlas_SMGA), a genome-scale metabolic model of Aliivibrio sp.: 145 reactions and 218 genes (part 1 of 2).
The model file names no subsystems; reactions are grouped by the subsystem or pathway that their identifiers have in BiGG, VMH, KEGG or MetaCyc, so a group may be only a fragment of its pathway.

1. Transport of dicarboxylates extracellular, EC 2.A.56.-.-
   H+ [extracellular_0] + Fumarate [extracellular_0] <=> H+ [cytosol_0] + Fumarate [cytosol_0]
   Genes: (Aliivibrio_sp._A20_bc64__testmultiplegenomes.RAST.CDS.1260 or Aliivibrio_sp._A20_bc64__testmultiplegenomes.RAST.CDS.146) or Aliivibrio_sp._A20_bc64__testmultiplegenomes.RAST.CDS.942

2. hydrogenase (ubiquinone-8: 2 protons) (periplasm), EC 1.18.99.1
   2 H+ [cytosol_0] + H2 [cytosol_0] + Ubiquinone-8 [cytosol_0] => 2 H+ [extracellular_0] + Ubiquinol-8 [cytosol_0]
   Genes: Aliivibrio_sp._A20_bc64__testmultiplegenomes.RAST.CDS.2459

3. NAD(P) transhydrogenase (periplasm), EC 1.6.1.1
   NADH [cytosol_0] + NADP [cytosol_0] + 2 H+ [extracellular_0] => NAD [cytosol_0] + NADPH [cytosol_0] + 2 H+ [cytosol_0]
   Genes: Aliivibrio_sp._A20_bc64__testmultiplegenomes.RAST.CDS.3615 or Aliivibrio_sp._A20_bc64__testmultiplegenomes.RAST.CDS.3614 or Aliivibrio_sp._A20_bc64__testmultiplegenomes.RAST.CDS.3615 or Aliivibrio_sp._A20_bc64__testmultiplegenomes.RAST.CDS.857

4. Ammonia transport via diffusion
   NH3 [extracellular_0] <=> NH3 [cytosol_0]
   Genes: Aliivibrio_sp._A20_bc64__testmultiplegenomes.RAST.CDS.299

5. phosphate transporting ATPase, EC 3.6.3.27, 3.A.1.7.-, 7.3.2.1
   H2O [cytosol_0] + ATP [cytosol_0] + Phosphate [extracellular_0] => ADP [cytosol_0] + 2 Phosphate [cytosol_0] + H+ [cytosol_0]
   Genes: (Aliivibrio_sp._A20_bc64__testmultiplegenomes.RAST.CDS.3604 or Aliivibrio_sp._A20_bc64__testmultiplegenomes.RAST.CDS.1299 or Aliivibrio_sp._A20_bc64__testmultiplegenomes.RAST.CDS.1695) or (Aliivibrio_sp._A20_bc64__testmultiplegenomes.RAST.CDS.1300 or Aliivibrio_sp._A20_bc64__testmultiplegenomes.RAST.CDS.1694) or (Aliivibrio_sp._A20_bc64__testmultiplegenomes.RAST.CDS.1692 or Aliivibrio_sp._A20_bc64__testmultiplegenomes.RAST.CDS.1302) or Aliivibrio_sp._A20_bc64__testmultiplegenomes.RAST.CDS.3216 or (Aliivibrio_sp._A20_bc64__testmultiplegenomes.RAST.CDS.1693 or Aliivibrio_sp._A20_bc64__testmultiplegenomes.RAST.CDS.1301)

6. acetate reversible transport via proton symport, EC 2.A.1.13.-
   Acetate [extracellular_0] + H+ [extracellular_0] <=> Acetate [cytosol_0] + H+ [cytosol_0]
   Genes: Aliivibrio_sp._A20_bc64__testmultiplegenomes.RAST.CDS.2251

7. Inorganic phosphate transporter, EC 2.A.20.-.-
   Phosphate [cytosol_0] + H+ [cytosol_0] => Phosphate [extracellular_0] + H+ [extracellular_0]
   Genes: Aliivibrio_sp._A20_bc64__testmultiplegenomes.RAST.CDS.1060

8. Nitrate reductase (Menaquinol-8) (periplasm)
   2 H+ [cytosol_0] + Nitrate [cytosol_0] + Menaquinol 8 [cytosol_0] => H2O [cytosol_0] + 2 H+ [extracellular_0] + Nitrite [cytosol_0] + Menaquinone 8 [cytosol_0]
   Genes: Aliivibrio_sp._A20_bc64__testmultiplegenomes.RAST.CDS.3904 or (Aliivibrio_sp._A20_bc64__testmultiplegenomes.RAST.CDS.3902 or Aliivibrio_sp._A20_bc64__testmultiplegenomes.RAST.CDS.3903 or Aliivibrio_sp._A20_bc64__testmultiplegenomes.RAST.CDS.2645)

9. Nitrate reductase (Ubiquinol-8) (periplasm), EC 1.7.99.4
   2 H+ [cytosol_0] + Nitrate [cytosol_0] + Ubiquinol-8 [cytosol_0] => H2O [cytosol_0] + 2 H+ [extracellular_0] + Nitrite [cytosol_0] + Ubiquinone-8 [cytosol_0]
   Genes: (Aliivibrio_sp._A20_bc64__testmultiplegenomes.RAST.CDS.1383 and Aliivibrio_sp._A20_bc64__testmultiplegenomes.RAST.CDS.1384) or Aliivibrio_sp._A20_bc64__testmultiplegenomes.RAST.CDS.3904

10. D glucose transport via PEP Pyr PTS
   D-Glucose [extracellular_0] + Phosphoenolpyruvate [cytosol_0] => Pyruvate [cytosol_0] + D-glucose-6-phosphate [cytosol_0]
   Genes: (Aliivibrio_sp._A20_bc64__testmultiplegenomes.RAST.CDS.2742 or Aliivibrio_sp._A20_bc64__testmultiplegenomes.RAST.CDS.1391) or Aliivibrio_sp._A20_bc64__testmultiplegenomes.RAST.CDS.2108 or Aliivibrio_sp._A20_bc64__testmultiplegenomes.RAST.CDS.1390 or (Aliivibrio_sp._A20_bc64__testmultiplegenomes.RAST.CDS.1571 or Aliivibrio_sp._A20_bc64__testmultiplegenomes.RAST.CDS.3799) or (Aliivibrio_sp._A20_bc64__testmultiplegenomes.RAST.CDS.3872 or Aliivibrio_sp._A20_bc64__testmultiplegenomes.RAST.CDS.3073) or Aliivibrio_sp._A20_bc64__testmultiplegenomes.RAST.CDS.1392 or (Aliivibrio_sp._A20_bc64__testmultiplegenomes.RAST.CDS.1571 or Aliivibrio_sp._A20_bc64__testmultiplegenomes.RAST.CDS.3799) or Aliivibrio_sp._A20_bc64__testmultiplegenomes.RAST.CDS.2108

11. salicin transport via PEP:Pyr PTS
   Phosphoenolpyruvate [cytosol_0] + Salicin [extracellular_0] <=> Pyruvate [cytosol_0] + Salicin-6P [cytosol_0]
   Genes: Aliivibrio_sp._A20_bc64__testmultiplegenomes.RAST.CDS.1391 or Aliivibrio_sp._A20_bc64__testmultiplegenomes.RAST.CDS.2742

12. D-glucosamine transport via PEP:Pyr PTS
   Phosphoenolpyruvate [cytosol_0] + GLUM [extracellular_0] <=> Pyruvate [cytosol_0] + D-Glucosamine phosphate [cytosol_0]
   Genes: Aliivibrio_sp._A20_bc64__testmultiplegenomes.RAST.CDS.1391 or Aliivibrio_sp._A20_bc64__testmultiplegenomes.RAST.CDS.2742

13. D-fructose transport via PEP:Pyr PTS
   Phosphoenolpyruvate [cytosol_0] + D-Fructose [extracellular_0] <=> Pyruvate [cytosol_0] + D-fructose-1-phosphate [cytosol_0]
   Genes: (Aliivibrio_sp._A20_bc64__testmultiplegenomes.RAST.CDS.3986 or Aliivibrio_sp._A20_bc64__testmultiplegenomes.RAST.CDS.3232) or (Aliivibrio_sp._A20_bc64__testmultiplegenomes.RAST.CDS.2745 and (Aliivibrio_sp._A20_bc64__testmultiplegenomes.RAST.CDS.1391 or Aliivibrio_sp._A20_bc64__testmultiplegenomes.RAST.CDS.2742)) or Aliivibrio_sp._A20_bc64__testmultiplegenomes.RAST.CDS.3986 or (Aliivibrio_sp._A20_bc64__testmultiplegenomes.RAST.CDS.3181 or Aliivibrio_sp._A20_bc64__testmultiplegenomes.RAST.CDS.3984 or Aliivibrio_sp._A20_bc64__testmultiplegenomes.RAST.CDS.3232) or (Aliivibrio_sp._A20_bc64__testmultiplegenomes.RAST.CDS.3181 or Aliivibrio_sp._A20_bc64__testmultiplegenomes.RAST.CDS.3984 or Aliivibrio_sp._A20_bc64__testmultiplegenomes.RAST.CDS.3232)

14. mannitol transport via PEP:Pyr PTS
   Phosphoenolpyruvate [cytosol_0] + D-Mannitol [extracellular_0] <=> Pyruvate [cytosol_0] + D-mannitol-1-phosphate [cytosol_0]
   Genes: (Aliivibrio_sp._A20_bc64__testmultiplegenomes.RAST.CDS.2742 or Aliivibrio_sp._A20_bc64__testmultiplegenomes.RAST.CDS.1391) or Aliivibrio_sp._A20_bc64__testmultiplegenomes.RAST.CDS.4143 or (Aliivibrio_sp._A20_bc64__testmultiplegenomes.RAST.CDS.938 or Aliivibrio_sp._A20_bc64__testmultiplegenomes.RAST.CDS.4142) or (Aliivibrio_sp._A20_bc64__testmultiplegenomes.RAST.CDS.4142 or Aliivibrio_sp._A20_bc64__testmultiplegenomes.RAST.CDS.938) or Aliivibrio_sp._A20_bc64__testmultiplegenomes.RAST.CDS.938

15. maltose transport via PEP:Pyr PTS
   Phosphoenolpyruvate [cytosol_0] + Maltose [extracellular_0] <=> Pyruvate [cytosol_0] + maltose-6-phosphate [cytosol_0]
   Genes: (Aliivibrio_sp._A20_bc64__testmultiplegenomes.RAST.CDS.1029 or Aliivibrio_sp._A20_bc64__testmultiplegenomes.RAST.CDS.3792) or (Aliivibrio_sp._A20_bc64__testmultiplegenomes.RAST.CDS.2742 or Aliivibrio_sp._A20_bc64__testmultiplegenomes.RAST.CDS.1391) or Aliivibrio_sp._A20_bc64__testmultiplegenomes.RAST.CDS.2108 or Aliivibrio_sp._A20_bc64__testmultiplegenomes.RAST.CDS.2108

16. sucrose transport via PEP:Pyr PTS
   Phosphoenolpyruvate [cytosol_0] + Sucrose [extracellular_0] <=> Pyruvate [cytosol_0] + 6-Phosphosucrose [cytosol_0]
   Genes: Aliivibrio_sp._A20_bc64__testmultiplegenomes.RAST.CDS.2742 or Aliivibrio_sp._A20_bc64__testmultiplegenomes.RAST.CDS.1391

17. Galactitol transport via PEP:Pyr PTS
   Phosphoenolpyruvate [cytosol_0] + Dulcose [extracellular_0] <=> Pyruvate [cytosol_0] + Galactitol 1-phosphate [cytosol_0]
   Genes: Aliivibrio_sp._A20_bc64__testmultiplegenomes.RAST.CDS.1391 or Aliivibrio_sp._A20_bc64__testmultiplegenomes.RAST.CDS.2742

18. N-Acetyl-D-glucosamine transport via PEP:Pyr PTS
   Phosphoenolpyruvate [cytosol_0] + N-Acetyl-D-glucosamine [extracellular_0] <=> Pyruvate [cytosol_0] + N-Acetyl-D-glucosamine 6-phosphate [cytosol_0]
   Genes: Aliivibrio_sp._A20_bc64__testmultiplegenomes.RAST.CDS.2742 or Aliivibrio_sp._A20_bc64__testmultiplegenomes.RAST.CDS.1391

19. arbutin transport via PEP:Pyr PTS
   Phosphoenolpyruvate [cytosol_0] + Ursin [extracellular_0] <=> Pyruvate [cytosol_0] + Arbutin-6P [cytosol_0]
   Genes: Aliivibrio_sp._A20_bc64__testmultiplegenomes.RAST.CDS.2742 or Aliivibrio_sp._A20_bc64__testmultiplegenomes.RAST.CDS.1391

20. D-sorbitol transport via PEP:Pyr PTS (periplasm)
   Phosphoenolpyruvate [cytosol_0] + Sorbitol [extracellular_0] <=> Pyruvate [cytosol_0] + Sorbitol 6-phosphate [cytosol_0]
   Genes: Aliivibrio_sp._A20_bc64__testmultiplegenomes.RAST.CDS.2742 or Aliivibrio_sp._A20_bc64__testmultiplegenomes.RAST.CDS.1391

21. D-mannose transport via PEP:Pyr PTS
   Phosphoenolpyruvate [cytosol_0] + D-Mannose [extracellular_0] <=> Pyruvate [cytosol_0] + D-mannose-6-phosphate [cytosol_0]
   Genes: (Aliivibrio_sp._A20_bc64__testmultiplegenomes.RAST.CDS.1391 or Aliivibrio_sp._A20_bc64__testmultiplegenomes.RAST.CDS.2742) or Aliivibrio_sp._A20_bc64__testmultiplegenomes.RAST.CDS.3236 or Aliivibrio_sp._A20_bc64__testmultiplegenomes.RAST.CDS.3236 or Aliivibrio_sp._A20_bc64__testmultiplegenomes.RAST.CDS.3236

22. trehalose transport via PEP:Pyr PTS
   Phosphoenolpyruvate [cytosol_0] + TRHL [extracellular_0] <=> Pyruvate [cytosol_0] + Trehalose 6-phosphate [cytosol_0]
   Genes: Aliivibrio_sp._A20_bc64__testmultiplegenomes.RAST.CDS.3567 or Aliivibrio_sp._A20_bc64__testmultiplegenomes.RAST.CDS.3567 or (Aliivibrio_sp._A20_bc64__testmultiplegenomes.RAST.CDS.1391 or Aliivibrio_sp._A20_bc64__testmultiplegenomes.RAST.CDS.2742)

23. cellobiose transport via PEP:Pyr PTS
   Phosphoenolpyruvate [cytosol_0] + CELB [extracellular_0] <=> Pyruvate [cytosol_0] + cellobiose 6-phoshate [cytosol_0]
   Genes: Aliivibrio_sp._A20_bc64__testmultiplegenomes.RAST.CDS.2128 or Aliivibrio_sp._A20_bc64__testmultiplegenomes.RAST.CDS.2129

24. N-acetylmuramate transport via PEP:Pyr PTS (periplasm)
   Phosphoenolpyruvate [cytosol_0] + N-Acetylmuramate [extracellular_0] <=> Pyruvate [cytosol_0] + MurNAc 6-phosphate [cytosol_0]
   Genes: Aliivibrio_sp._A20_bc64__testmultiplegenomes.RAST.CDS.2287 or Aliivibrio_sp._A20_bc64__testmultiplegenomes.RAST.CDS.2287

25. 2-O-alpha-mannosyl-D-glycerate transport via PEP:Pyr PTS (periplasm)
   Phosphoenolpyruvate [cytosol_0] + alpha-Mannosylglycerate [extracellular_0] <=> Pyruvate [cytosol_0] + 2(alpha-D-Mannosyl-6-phosphate)-D-glycerate [cytosol_0]
   Genes: Aliivibrio_sp._A20_bc64__testmultiplegenomes.RAST.CDS.4159 or Aliivibrio_sp._A20_bc64__testmultiplegenomes.RAST.CDS.4159 or Aliivibrio_sp._A20_bc64__testmultiplegenomes.RAST.CDS.4159

26. Mannose-6-phosphate transport via phosphate antiport (periplasm)
   2 Phosphate [cytosol_0] + D-mannose-6-phosphate [extracellular_0] <=> 2 Phosphate [extracellular_0] + D-mannose-6-phosphate [cytosol_0]
   Genes: Aliivibrio_sp._A20_bc64__testmultiplegenomes.RAST.CDS.4164

27. Glucose-6-phosphate transport via phosphate antiport
   2 Phosphate [cytosol_0] + D-glucose-6-phosphate [extracellular_0] <=> 2 Phosphate [extracellular_0] + D-glucose-6-phosphate [cytosol_0]
   Genes: Aliivibrio_sp._A20_bc64__testmultiplegenomes.RAST.CDS.4164

28. phosphate transport inout via three Na plus symporter, EC 2.A.58.-.-
   Phosphate [extracellular_0] + 3 Na+ [extracellular_0] => Phosphate [cytosol_0] + 3 Na+ [cytosol_0]
   Genes: Aliivibrio_sp._A20_bc64__testmultiplegenomes.RAST.CDS.273

29. sulfate transport in via proton symport, EC 2.A.53.-.-
   Sulfate [extracellular_0] + H+ [extracellular_0] <=> Sulfate [cytosol_0] + H+ [cytosol_0]
   Genes: Aliivibrio_sp._A20_bc64__testmultiplegenomes.RAST.CDS.2863 or Aliivibrio_sp._A20_bc64__testmultiplegenomes.RAST.CDS.2889 or Aliivibrio_sp._A20_bc64__testmultiplegenomes.RAST.CDS.1553

30. O2 transport via diffusion
   O2 [extracellular_0] => O2 [cytosol_0]
   Genes: unknown gene

31. Trimethylamine N-oxide reductase (menaquinol 8) (periplasm)
   H+ [cytosol_0] + (CH3)3NO [cytosol_0] + Menaquinol 8 [extracellular_0] => H2O [cytosol_0] + (CH3)3N [cytosol_0] + Menaquinone 8 [extracellular_0]
   Genes: Aliivibrio_sp._A20_bc64__testmultiplegenomes.RAST.CDS.1798

32. Trimethylamine N-oxide reductase (demethylmenaquinol 8) (periplasm)
   H+ [cytosol_0] + (CH3)3NO [cytosol_0] + 2-Demethylmenaquinol 8 [extracellular_0] <=> H2O [cytosol_0] + (CH3)3N [cytosol_0] + 2-Demethylmenaquinone 8 [extracellular_0]
   Genes: Aliivibrio_sp._A20_bc64__testmultiplegenomes.RAST.CDS.1798

33. Nitrate reductase cytochrome-c type (2 protons translocated)
   3 H+ [extracellular_0] + Nitrate [cytosol_0] + Cytochrome-C-red [cytosol_0] => H2O [cytosol_0] + Nitrite [cytosol_0] + Cytochrome-C-ox [cytosol_0]
   Genes: (Aliivibrio_sp._A20_bc64__testmultiplegenomes.RAST.CDS.3901 or Aliivibrio_sp._A20_bc64__testmultiplegenomes.RAST.CDS.2646) or Aliivibrio_sp._A20_bc64__testmultiplegenomes.RAST.CDS.1384 or Aliivibrio_sp._A20_bc64__testmultiplegenomes.RAST.CDS.1383 or Aliivibrio_sp._A20_bc64__testmultiplegenomes.RAST.CDS.1382 or Aliivibrio_sp._A20_bc64__testmultiplegenomes.RAST.CDS.3904 or (Aliivibrio_sp._A20_bc64__testmultiplegenomes.RAST.CDS.2645 or Aliivibrio_sp._A20_bc64__testmultiplegenomes.RAST.CDS.3902 or Aliivibrio_sp._A20_bc64__testmultiplegenomes.RAST.CDS.3903)

34. CO2 transporter via diffusion
   CO2 [extracellular_0] <=> CO2 [cytosol_0]
   Genes: unknown gene

35. Methane Transport
   Methane [extracellular_0] <=> Methane [cytosol_0]
   Genes: unknown gene

36. Proton sodium antiport
   2 H+ [cytosol_0] + Na+ [extracellular_0] <=> 2 H+ [extracellular_0] + Na+ [cytosol_0]
   Genes: Aliivibrio_sp._A20_bc64__testmultiplegenomes.RAST.CDS.1940 or Aliivibrio_sp._A20_bc64__testmultiplegenomes.RAST.CDS.1367 or Aliivibrio_sp._A20_bc64__testmultiplegenomes.RAST.CDS.689 or (Aliivibrio_sp._A20_bc64__testmultiplegenomes.RAST.CDS.2102 and Aliivibrio_sp._A20_bc64__testmultiplegenomes.RAST.CDS.3228) or Aliivibrio_sp._A20_bc64__testmultiplegenomes.RAST.CDS.3228 or Aliivibrio_sp._A20_bc64__testmultiplegenomes.RAST.CDS.929 or (Aliivibrio_sp._A20_bc64__testmultiplegenomes.RAST.CDS.2528 or Aliivibrio_sp._A20_bc64__testmultiplegenomes.RAST.CDS.3723) or Aliivibrio_sp._A20_bc64__testmultiplegenomes.RAST.CDS.1468 or Aliivibrio_sp._A20_bc64__testmultiplegenomes.RAST.CDS.1466 or Aliivibrio_sp._A20_bc64__testmultiplegenomes.RAST.CDS.1469 or Aliivibrio_sp._A20_bc64__testmultiplegenomes.RAST.CDS.1467 or Aliivibrio_sp._A20_bc64__testmultiplegenomes.RAST.CDS.2860 or Aliivibrio_sp._A20_bc64__testmultiplegenomes.RAST.CDS.352 or Aliivibrio_sp._A20_bc64__testmultiplegenomes.RAST.CDS.3883

37. hydrogen transport via diffusion (extracellular to periplasm)
   H2 [cytosol_0] <=> H2 [extracellular_0]
   Genes: unknown gene

38. H2Ot5
   H2O [extracellular_0] <=> H2O [cytosol_0]
   Genes: Aliivibrio_sp._A20_bc64__testmultiplegenomes.RAST.CDS.1855

39. ethanol transport via diffusion (extracellular to periplasm)
   Ethanol [cytosol_0] => Ethanol [extracellular_0]
   Genes: unknown gene

40. Transport of succinate extracellular, EC 2.A.56.-.-
   Succinate [extracellular_0] + H+ [extracellular_0] <=> Succinate [cytosol_0] + H+ [cytosol_0]
   Genes: Aliivibrio_sp._A20_bc64__testmultiplegenomes.RAST.CDS.2251 or (Aliivibrio_sp._A20_bc64__testmultiplegenomes.RAST.CDS.146 or Aliivibrio_sp._A20_bc64__testmultiplegenomes.RAST.CDS.1260) or Aliivibrio_sp._A20_bc64__testmultiplegenomes.RAST.CDS.942

41. L-methionine R-oxide transport via ABC system
   H2O [cytosol_0] + ATP [cytosol_0] + L-methionine R-oxide [extracellular_0] => ADP [cytosol_0] + Phosphate [cytosol_0] + H+ [cytosol_0] + L-methionine R-oxide [cytosol_0]
   Genes: Aliivibrio_sp._A20_bc64__testmultiplegenomes.RAST.CDS.45 and Aliivibrio_sp._A20_bc64__testmultiplegenomes.RAST.CDS.44

42. Lead (Pb+2) ABC transporter
   H2O [cytosol_0] + ATP [cytosol_0] + Pb [cytosol_0] => ADP [cytosol_0] + Phosphate [cytosol_0] + H+ [cytosol_0] + Pb [extracellular_0]
   Genes: Aliivibrio_sp._A20_bc64__testmultiplegenomes.RAST.CDS.2640 or Aliivibrio_sp._A20_bc64__testmultiplegenomes.RAST.CDS.1787

43. phosphate ABC transporter permease protein
   PPi [cytosol_0] + H+ [cytosol_0] => PPi [extracellular_0] + H+ [extracellular_0]
   Genes: Aliivibrio_sp._A20_bc64__testmultiplegenomes.RAST.CDS.1060

44. Transport of putrescine extracellular
   H+ [extracellular_0] + Putrescine [extracellular_0] => H+ [cytosol_0] + Putrescine [cytosol_0]
   Genes: Aliivibrio_sp._A20_bc64__testmultiplegenomes.RAST.CDS.2975

45. putrescine/ornithine antiporter (periplasm)
   Ornithine [cytosol_0] + Putrescine [extracellular_0] <=> Ornithine [extracellular_0] + Putrescine [cytosol_0]
   Genes: Aliivibrio_sp._A20_bc64__testmultiplegenomes.RAST.CDS.2975

46. ornithine transport via ABC system, EC 3.6.3.21
   H2O [cytosol_0] + ATP [cytosol_0] + Ornithine [extracellular_0] => ADP [cytosol_0] + Phosphate [cytosol_0] + Ornithine [cytosol_0] + H+ [cytosol_0]
   Genes: Aliivibrio_sp._A20_bc64__testmultiplegenomes.RAST.CDS.1721 or Aliivibrio_sp._A20_bc64__testmultiplegenomes.RAST.CDS.1720 or Aliivibrio_sp._A20_bc64__testmultiplegenomes.RAST.CDS.1722 or Aliivibrio_sp._A20_bc64__testmultiplegenomes.RAST.CDS.1723

47. arginine/ornithine antiporter (periplasm)
   L-Arginine [extracellular_0] + Ornithine [cytosol_0] <=> L-Arginine [cytosol_0] + Ornithine [extracellular_0]
   Genes: Aliivibrio_sp._A20_bc64__testmultiplegenomes.RAST.CDS.1387

48. ARGt2
   L-Arginine [extracellular_0] + H+ [extracellular_0] <=> H+ [cytosol_0] + L-Arginine [cytosol_0]
   Genes: unknown gene

49. Cadmium translocating P type ATPase, EC 3.6.3.3, 3.6.3.46, 3.A.3.-.-
   H2O [cytosol_0] + ATP [cytosol_0] + Cd2+ [cytosol_0] => ADP [cytosol_0] + Phosphate [cytosol_0] + H+ [cytosol_0] + Cd2+ [extracellular_0]
   Genes: Aliivibrio_sp._A20_bc64__testmultiplegenomes.RAST.CDS.2640 or Aliivibrio_sp._A20_bc64__testmultiplegenomes.RAST.CDS.1787

50. Cob(1)alamin transport via ABC system (periplasm), EC 3.6.3.33
   H2O [cytosol_0] + ATP [cytosol_0] + Cbl [extracellular_0] => ADP [cytosol_0] + Phosphate [cytosol_0] + H+ [cytosol_0] + Cbl [cytosol_0]
   Genes: Aliivibrio_sp._A20_bc64__testmultiplegenomes.RAST.CDS.861 or Aliivibrio_sp._A20_bc64__testmultiplegenomes.RAST.CDS.2989

51. Succintate transport via proton symport (3 H)
   Succinate [extracellular_0] + 3 H+ [extracellular_0] => Succinate [cytosol_0] + 3 H+ [cytosol_0]
   Genes: (Aliivibrio_sp._A20_bc64__testmultiplegenomes.RAST.CDS.1260 or Aliivibrio_sp._A20_bc64__testmultiplegenomes.RAST.CDS.146) or Aliivibrio_sp._A20_bc64__testmultiplegenomes.RAST.CDS.942

52. calcium transport in/out via proton antiporter, EC 2.A.19.-.-
   Ca2+ [cytosol_0] + H+ [extracellular_0] <=> Ca2+ [extracellular_0] + H+ [cytosol_0]
   Genes: Aliivibrio_sp._A20_bc64__testmultiplegenomes.RAST.CDS.1125

53. glycerol-3-phosphate transport in via proton symport
   H+ [extracellular_0] + Glycerol-3-phosphate [extracellular_0] <=> H+ [cytosol_0] + Glycerol-3-phosphate [cytosol_0]
   Genes: Aliivibrio_sp._A20_bc64__testmultiplegenomes.RAST.CDS.1820

54. oligopeptide transporting ATPase, EC 3.6.3.23, 3.A.1.5.-
   H2O [cytosol_0] + ATP [cytosol_0] + Cys-Gly [extracellular_0] => ADP [cytosol_0] + Phosphate [cytosol_0] + H+ [cytosol_0] + Cys-Gly [cytosol_0]
   Genes: Aliivibrio_sp._A20_bc64__testmultiplegenomes.RAST.CDS.776 or Aliivibrio_sp._A20_bc64__testmultiplegenomes.RAST.CDS.773 or Aliivibrio_sp._A20_bc64__testmultiplegenomes.RAST.CDS.772

55. nickel transport via ABC system, EC 3.6.3.24, 7.2.2.i
   H2O [cytosol_0] + ATP [cytosol_0] + Ni2+ [extracellular_0] => ADP [cytosol_0] + Phosphate [cytosol_0] + H+ [cytosol_0] + Ni2+ [cytosol_0]
   Genes: (Aliivibrio_sp._A20_bc64__testmultiplegenomes.RAST.CDS.27 or Aliivibrio_sp._A20_bc64__testmultiplegenomes.RAST.CDS.28) or (Aliivibrio_sp._A20_bc64__testmultiplegenomes.RAST.CDS.2874 or Aliivibrio_sp._A20_bc64__testmultiplegenomes.RAST.CDS.30) or Aliivibrio_sp._A20_bc64__testmultiplegenomes.RAST.CDS.51 or Aliivibrio_sp._A20_bc64__testmultiplegenomes.RAST.CDS.52 or Aliivibrio_sp._A20_bc64__testmultiplegenomes.RAST.CDS.54 or Aliivibrio_sp._A20_bc64__testmultiplegenomes.RAST.CDS.53 or (Aliivibrio_sp._A20_bc64__testmultiplegenomes.RAST.CDS.774 or Aliivibrio_sp._A20_bc64__testmultiplegenomes.RAST.CDS.775 or Aliivibrio_sp._A20_bc64__testmultiplegenomes.RAST.CDS.2873 or Aliivibrio_sp._A20_bc64__testmultiplegenomes.RAST.CDS.31) or Aliivibrio_sp._A20_bc64__testmultiplegenomes.RAST.CDS.50

56. potassium irreversible transport via proton symporter, EC 2.A.37.-.-
   H+ [extracellular_0] + K+ [extracellular_0] <=> H+ [cytosol_0] + K+ [cytosol_0]
   Genes: Aliivibrio_sp._A20_bc64__testmultiplegenomes.RAST.CDS.750 or (Aliivibrio_sp._A20_bc64__testmultiplegenomes.RAST.CDS.749 or Aliivibrio_sp._A20_bc64__testmultiplegenomes.RAST.CDS.694)

57. NMN permease (periplasm)
   Nicotinamide ribonucleotide [extracellular_0] <=> Nicotinamide ribonucleotide [cytosol_0]
   Genes: Aliivibrio_sp._A20_bc64__testmultiplegenomes.RAST.CDS.2146

58. nonpolar amino acid transporting ATPase, EC 3.6.3.22
   H2O [cytosol_0] + ATP [cytosol_0] + L-Methionine [extracellular_0] => ADP [cytosol_0] + Phosphate [cytosol_0] + L-Methionine [cytosol_0] + H+ [cytosol_0]
   Genes: (Aliivibrio_sp._A20_bc64__testmultiplegenomes.RAST.CDS.45 and Aliivibrio_sp._A20_bc64__testmultiplegenomes.RAST.CDS.44) or Aliivibrio_sp._A20_bc64__testmultiplegenomes.RAST.CDS.43

59. L-methionine reversible transport via proton symport
   H+ [extracellular_0] + L-Methionine [extracellular_0] <=> L-Methionine [cytosol_0] + H+ [cytosol_0]
   Genes: unknown gene

60. zinc transport via ABC system, EC 3.A.1.15.-, 7.2.2.s
   H2O [cytosol_0] + ATP [cytosol_0] + Zn2+ [extracellular_0] => ADP [cytosol_0] + Phosphate [cytosol_0] + Zn2+ [cytosol_0] + H+ [cytosol_0]
   Genes: Aliivibrio_sp._A20_bc64__testmultiplegenomes.RAST.CDS.2592 or Aliivibrio_sp._A20_bc64__testmultiplegenomes.RAST.CDS.2594 or Aliivibrio_sp._A20_bc64__testmultiplegenomes.RAST.CDS.2593

61. Hexadecanoate transport via proton symport
   H+ [extracellular_0] + Palmitate [extracellular_0] <=> H+ [cytosol_0] + Palmitate [cytosol_0]
   Genes: Aliivibrio_sp._A20_bc64__testmultiplegenomes.RAST.CDS.1486 or Aliivibrio_sp._A20_bc64__testmultiplegenomes.RAST.CDS.1485 or Aliivibrio_sp._A20_bc64__testmultiplegenomes.RAST.CDS.3172

62. ATP phosphohydrolase polar amino acid importing, EC 3.6.3.21
   H2O [cytosol_0] + ATP [cytosol_0] + L-Histidine [extracellular_0] => ADP [cytosol_0] + Phosphate [cytosol_0] + H+ [cytosol_0] + L-Histidine [cytosol_0]
   Genes: Aliivibrio_sp._A20_bc64__testmultiplegenomes.RAST.CDS.1721 or Aliivibrio_sp._A20_bc64__testmultiplegenomes.RAST.CDS.1723

63. HISt2
   H+ [extracellular_0] + L-Histidine [extracellular_0] <=> L-Histidine [cytosol_0] + H+ [cytosol_0]
   Genes: unknown gene

64. Transport of deoxycytidine extracellular
   H+ [extracellular_0] + Deoxycytidine [extracellular_0] <=> H+ [cytosol_0] + Deoxycytidine [cytosol_0]
   Genes: Aliivibrio_sp._A20_bc64__testmultiplegenomes.RAST.CDS.2311 or Aliivibrio_sp._A20_bc64__testmultiplegenomes.RAST.CDS.232 or Aliivibrio_sp._A20_bc64__testmultiplegenomes.RAST.CDS.2040 or Aliivibrio_sp._A20_bc64__testmultiplegenomes.RAST.CDS.1259

65. melibiose transport in via symport
   H+ [extracellular_0] + Melibiose [extracellular_0] <=> H+ [cytosol_0] + Melibiose [cytosol_0]
   Genes: Aliivibrio_sp._A20_bc64__testmultiplegenomes.RAST.CDS.1824

66. SERt2, EC 2.A.42.-.-
   L-Serine [extracellular_0] + H+ [extracellular_0] <=> L-Serine [cytosol_0] + H+ [cytosol_0]
   Genes: Aliivibrio_sp._A20_bc64__testmultiplegenomes.RAST.CDS.2230

67. L-carnitine outward transport (H+ antiport)
   H+ [extracellular_0] + Carnitine [extracellular_0] <=> H+ [cytosol_0] + Carnitine [cytosol_0]
   Genes: Aliivibrio_sp._A20_bc64__testmultiplegenomes.RAST.CDS.2282 or Aliivibrio_sp._A20_bc64__testmultiplegenomes.RAST.CDS.36 or Aliivibrio_sp._A20_bc64__testmultiplegenomes.RAST.CDS.1952

68. D methionine transport via ABC system, EC 7.4.2.j
   H2O [cytosol_0] + ATP [cytosol_0] + D-Methionine [extracellular_0] => ADP [cytosol_0] + Phosphate [cytosol_0] + H+ [cytosol_0] + D-Methionine [cytosol_0]
   Genes: Aliivibrio_sp._A20_bc64__testmultiplegenomes.RAST.CDS.45 and Aliivibrio_sp._A20_bc64__testmultiplegenomes.RAST.CDS.44

Subsystem: Transport